AMP biosynthesis via de novo pathway in Eubucco bourcierii

Class: Purine metabolism. Proteins placed by automatic annotation (unreviewed entries).

Sub-pathway: AMP from IMP
Step 1 of 2: adenylosuccinate synthase (EC 6.3.4.4). Genes: Adss (EUBBOU_R00916, A0A7K8XCE0)
  IMP + L-aspartate + GTP = N(6)-(1,2-dicarboxyethyl)-AMP + GDP + phosphate + 2 H(+) [RHEA:15753]
Step 2 of 2: adenylosuccinate lyase (EC 4.3.2.2). Genes: Adsl (EUBBOU_R08086, A0A7K8Y4C4)
  N(6)-(1,2-dicarboxyethyl)-AMP = fumarate + AMP [RHEA:16853]
  (2S)-2-[5-amino-1-(5-phospho-beta-D-ribosyl)imidazole-4-carboxamido]succinate = 5-amino-1-(5-phospho-beta-D-ribosyl)imidazole-4-carboxamide + fumarate [RHEA:23920]
